Pentose phosphate pathway in Ditibartonella apihabitans

Class: Carbohydrate degradation. Proteins placed by automatic annotation (unreviewed entries).

Sub-pathway: D-ribose 5-phosphate from D-ribulose 5-phosphate (non-oxidative stage)
Step 1 of 1: ribose-5-phosphate isomerase (EC 5.3.1.6). Genes: rpiA (BBC0178_010880, A0A1U9MAS1)
  aldehydo-D-ribose 5-phosphate = D-ribulose 5-phosphate [RHEA:14657]

Sub-pathway: D-glyceraldehyde 3-phosphate and beta-D-fructose 6-phosphate from D-ribose 5-phosphate and D-xylulose 5-phosphate (non-oxidative stage)
Step 2 of 3: transaldolase (EC 2.2.1.2). Genes: tal (BBC0178_021660, A0A1U9ME89)
  D-sedoheptulose 7-phosphate + D-glyceraldehyde 3-phosphate = D-erythrose 4-phosphate + beta-D-fructose 6-phosphate [RHEA:17053]

Sub-pathway: D-ribulose 5-phosphate from D-glucose 6-phosphate (oxidative stage)
Step 1 of 3: glucose-6-phosphate dehydrogenase (NADP(+)) (EC 1.1.1.49); glucose-6-phosphate dehydrogenase [NAD(P)(+)] (EC 1.1.1.363). Genes: zwf (BBC0178_019770, A0A1U9MD70)
  D-glucose 6-phosphate + NADP(+) = 6-phospho-D-glucono-1,5-lactone + NADPH + H(+) [RHEA:15841]
Step 2 of 3: 6-phosphogluconolactonase (EC 3.1.1.31). Genes: pgl (BBC0178_019760, A0A1U9MDM3)
  6-phospho-D-glucono-1,5-lactone + H2O = 6-phospho-D-gluconate + H(+) [RHEA:12556]
